Organism: Cyphomyrmex costatus. Proteins placed by automatic annotation (unreviewed entries).

Sub-pathway: S-methyl-5-thio-alpha-D-ribose 1-phosphate from S-methyl-5'-thioadenosine (phosphorylase route)
Step 1 of 1: S-methyl-5'-thioadenosine phosphorylase (EC 2.4.2.28). Genes: ALC62_15972 (A0A195BY78)
  S-methyl-5'-thioadenosine + phosphate = 5-(methylsulfanyl)-alpha-D-ribose 1-phosphate + adenine [RHEA:11852]

Sub-pathway: L-methionine from S-methyl-5-thio-alpha-D-ribose 1-phosphate
Step 1 of 6: S-methyl-5-thioribose-1-phosphate isomerase (EC 5.3.1.23). Genes: ALC62_00499 (A0A195D6J3)
  5-(methylsulfanyl)-alpha-D-ribose 1-phosphate = 5-(methylsulfanyl)-D-ribulose 1-phosphate [RHEA:19989]
Step 2 of 6: methylthioribulose 1-phosphate dehydratase (EC 4.2.1.109). Genes: ALC62_03143 (A0A151ILV6)
  5-(methylsulfanyl)-D-ribulose 1-phosphate = 5-methylsulfanyl-2,3-dioxopentyl phosphate + H2O [RHEA:15549]
Step 3 of 6: acireductone synthase (EC 3.1.3.77). Genes: ALC62_09403 (A0A195CGC2)
  5-methylsulfanyl-2,3-dioxopentyl phosphate + H2O = 1,2-dihydroxy-5-(methylsulfanyl)pent-1-en-3-one + phosphate [RHEA:21700]
Step 5 of 6: acireductone dioxygenase (Fe(2+)-requiring) (EC 1.13.11.54); acireductone dioxygenase (Ni(2+)-requiring) (EC 1.13.11.53). Genes: ALC62_08991 (A0A151IG80)
  1,2-dihydroxy-5-(methylsulfanyl)pent-1-en-3-one + O2 = 4-methylsulfanyl-2-oxobutanoate + formate + 2 H(+) [RHEA:24504]
  1,2-dihydroxy-5-(methylsulfanyl)pent-1-en-3-one + O2 = 3-(methylsulfanyl)propanoate + CO + formate + 2 H(+) [RHEA:14161]

Pathway: L-methionine biosynthesis via salvage pathway (amino-acid biosynthesis) in Cyphomyrmex costatus.
